Organism: Brassica napus

Inferred computationally, by protein orthology, from the curated rice pathway; names of forms and residue numbers follow that pathway's proteins.

Steps (the source gives no order):

(1) leucopelargonidin+alpha-ketoglutarate+O2->pelargonidin+succinate+CO2+H2O
leucopelargonidin + 2OG + O2 -> pelargonidin + SUCCA + CO2 + H2O
Compartment: cytosol
Where:
  leucopelargonidin = cis-3,4-leucopelargonidin
  2OG = 2-oxoglutarate(2-)
  pelargonidin = pelargonidin chloride
  SUCCA = succinate(2-)

(2) Leucocyanidin oxygenase
leucocyanidin + 2OG + O2 -> cyanidin + SUCCA + CO2 + H2O
Compartment: cytosol
Catalyst: Homologues of leucoanthocyanidin dioxygenase (LOC_OS01G27490.1), 2-oxoglutarate-dependent dioxygenase activity (EC 1.14.11)
Where:
  cyanidin = cyanidin cation
  Homologues of leucoanthocyanidin dioxygenase (LOC_OS01G27490.1) = any of GSBRNA2T00072713001, LOC106375745, GSBRNA2T00106858001, GSBRNA2T00157050001

Participating genes (4): GSBRNA2T00072713001, GSBRNA2T00106858001, GSBRNA2T00157050001, LOC106375745

These steps make up the pathway: Anthocyanin biosynthesis (pelargonidin 3-O-glucoside, cyanidin 3-O-glucoside)
Plant Reactome R-BNA-1119440; GO: anthocyanin-containing compound biosynthetic process (GO:0009718)

Parent pathway: Secondary metabolism